Propanoate metabolism in Dorea formicigenerans ERR1022384
Subsystem of AGORA2 Dorea formicigenerans ERR1022384, a genome-scale metabolic model of Dorea formicigenerans ERR1022384, version 2.01. It holds 4 reactions and 7 genes.

1. Acetoacetyl Coenzyme A:Acetate Coa-Transferase, EC 6.2.1.16
   Acetoacetate + ATP + Coenzyme A => Acetoacetyl-CoA + AMP + Diphosphate  (cytosol)
   Genes: (ERR1022384.contigs.RAST.CDS.1885 or ERR1022384.contigs.RAST.CDS.1404 or ERR1022384.contigs.RAST.CDS.1564 or ERR1022384.contigs.RAST.CDS.1405) and unknown gene

2. 2-Oxobutanoate formate lyase, EC 2.3.1.54
   2-Oxobutanoate + Coenzyme A => Formate + Propanoyl-CoA  (cytosol)
   Genes: ERR1022384.contigs.RAST.CDS.3020

3. Phosphate acetyltransferase, EC 2.3.1.8
   hydrogenphosphate + Propanoyl-CoA => Coenzyme A + Propanoyl phosphate  (cytosol)
   Genes: ERR1022384.contigs.RAST.CDS.2979

4. Propionate kinase, EC 2.7.2.1
   ADP + Propanoyl phosphate <=> ATP + Propionate  (cytosol)
   Genes: ERR1022384.contigs.RAST.CDS.2980